A KEGG organism pathway
Organism: Tinamus guttatus (white-throated tinamou) (Eukaryotes > Animals > Birds > Palaeognathae)
Derived from the reference map by orthology, which does not show that the pathway is active here.
Only part of this genome's gene assignments is listed here.

## Interactions and regulation (reference wiring, genes placed by orthology)
- Key: -> activation, -| inhibition, => induced expression, =| repressed expression, --- binding, -+- dissociation, ..> indirect effect, -/- lost interaction, ... state change.
- TGFB2/TGFB3 -> TGFBR1/TGFBR2/104564504 [TGFBR2]
- TGFBR1/TGFBR2/104564504 [TGFBR2] -> SMAD3
- CDK6 --- CCND1/CCND2/CCND3
- the complex of CDK6 + CCND1/CCND2/CCND3 -| RB1/RBL1/RBL2 (phosphorylation)
- RB1/RBL1/RBL2 -| E2F1 group (E2F1, E2F2, E2F3, E2F5, E2F4)
- E2F1 group => MYBL2; FOXM1
- MYBL2 --- LIN9 group (LIN9, LIN52, LIN54, RBBP4)
- FOXM1 --- LIN9 group
- PIK3CA group (PIK3CA, PIK3CD, PIK3CB, PIK3R3, PIK3R1, PIK3R2) -| FOXO1/FOXO3 (indirect effect)
- FOXO1/FOXO3 --- SMAD3
- SIRT1 -| FOXO3
- FOXO3 => CDKN1A/104568068 [CDKN1A]
- CDKN1A/104568068 [CDKN1A] -| CCNA1/CCNA2; CCNE1/CCNE2; the complex of CDK6 + CCND1/CCND2/CCND3
- the complex of CDK6 + CCND1/CCND2/CCND3 -| RB1/RBL1/RBL2 (phosphorylation)
- CCNE1/CCNE2 -| RB1/RBL1/RBL2 (phosphorylation)
- CCNA1/CCNA2 -> MYBL2 (phosphorylation)
- PTEN -| Phosphatidylinositol-3,4,5-trisphosphate
- Phosphatidylinositol-3,4,5-trisphosphate -> AKT3/AKT2/AKT1
- AKT3/AKT2/AKT1 -| FOXO3; TSC1/TSC2 (phosphorylation)
- TSC1/TSC2 -| RHEB
- RHEB -> MTOR
- the complex of SMAD3 + FOXO1/FOXO3 => CDKN1A/104568068 [CDKN1A]
- CDKN1A/104568068 [CDKN1A] -| CCNE1/CCNE2
- CCNE1/CCNE2 -| RB1/RBL1/RBL2 (phosphorylation)
- KRAS group (KRAS, NRAS, RRAS2, MRAS, HRAS) -> PIK3CA group; RASSF5; RAF1
- KRAS group -> Hydroxyl radical/Hydrogen peroxide
- PIK3CA group -> Phosphatidylinositol-3,4,5-trisphosphate
- RASSF5 -> HIPK1/HIPK2/HIPK3; PPP1CC/PPP1CB
- PPP1CC/PPP1CB -> RB1/RBL1/RBL2 (dephosphorylation)
- RAF1 -> MAP2K1/MAP2K2 (phosphorylation)
- MAP2K1/MAP2K2 -> MAPK1 (phosphorylation)
- MAPK1 -> ETS1; MAPK13 group (MAPK13, MAPK14, MAPK11, MAPK12) (phosphorylation)
- Hydroxyl radical/Hydrogen peroxide -> MAP2K3/MAP2K6
- MAP2K3/MAP2K6 -> MAPK13 group (phosphorylation)
- the complex of RASSF5 + BTRC/FBXW11 -| MDM2
- the complex of MRE11 + RAD50 + NBN --- RAD50
- the complex of MRE11 + RAD50 + NBN -> ATM (phosphorylation)
- ATM -| SQSTM1
- ATM -> CHEK2 (phosphorylation)
- SQSTM1 -| GATA4
- GATA4 => TRAF3IP2
- TRAF3IP2 -> NFKB1 (indirect effect)
- the complex of RAD9B + RAD1 + HUS1 --- RAD1
- the complex of RAD9B + RAD1 + HUS1 -> ATR (phosphorylation)
- ATR -| SQSTM1
- CDC25A -> the complex of CDK1 + CCNB1/CCNB2/CCNB3; CCNE1/CCNE2; the complex of CDK6 + CCND1/CCND2/CCND3
- CCNE1/CCNE2 -| RB1/RBL1/RBL2 (phosphorylation)
- the complex of CDK6 + CCND1/CCND2/CCND3 -| RB1/RBL1/RBL2 (phosphorylation)
- GADD45B/GADD45G -| the complex of CDK1 + CCNB1/CCNB2/CCNB3
- CDK1 --- CCNB1/CCNB2/CCNB3
- Sirolimus -| MTOR
- MTOR -| EIF4EBP1 (phosphorylation)
- MAPKAPK2 -| ZFP36L1 (phosphorylation)
- Calcium cation -> CALM2/CALML4/CALM1; CAPN11/CAPN2
- CALM2/CALML4/CALM1 -> PPP3CA group (PPP3CA, PPP3CB, PPP3CC, PPP3R1)
- PPP3CA group -> NFATC1/NFATC2/NFATC3 (dephosphorylation)
- SLC25A5 group (SLC25A5, SLC25A31, SLC25A6, SLC25A4) --- the complex of SLC25A5 group + VDAC1/VDAC2/VDAC3 + 104577335 [PPID]

## Genes
- PIK3CA (104568930): phosphatidylinositol 4,5-bisphosphate 3-kinase catalytic subunit alpha isoform [K00922; EC 2.7.1.153]
- PIK3CD (104569264): LOW QUALITY PROTEIN: phosphatidylinositol 4,5-bisphosphate 3-kinase catalytic subunit delta isoform [K00922; EC 2.7.1.153]
- PIK3CB (104575706): phosphatidylinositol 4,5-bisphosphate 3-kinase catalytic subunit beta isoform [K00922; EC 2.7.1.153]
- PTEN (104573660): phosphatidylinositol 3,4,5-trisphosphate 3-phosphatase and dual-specificity protein phosphatase PTEN [K01110; EC 3.1.3.16, 3.1.3.48, 3.1.3.67]
- CAPN11 (104572642): calpain-11 [K01367; EC 3.4.22.52]
- CDK1 (104576136): cyclin-dependent kinase 1 [K02087; EC 2.7.11.22, 2.7.11.23]
- CDK6 (104577158): cyclin-dependent kinase 6 [K02091; EC 2.7.11.22]
- CALM2 (104565518): calmodulin [K02183]
- CALML4 (104566685): calmodulin-like protein 4 [K02183]
- CALM1 (104575136): LOW QUALITY PROTEIN: calmodulin [K02183]
- NFKB1 (104570079): nuclear factor NF-kappa-B p105 subunit [K02580]
- PIK3R3 (104574053): phosphoinositide-3-kinase regulatory subunit alpha/beta/delta [K02649]
- PIK3R1 (104575770): phosphoinositide-3-kinase regulatory subunit alpha/beta/delta [K02649]
- PIK3R2 (104577735): phosphoinositide-3-kinase regulatory subunit alpha/beta/delta [K02649]
- ETS1 (104569157): protein C-ets-1 [K02678]
- RAD1 (104565525): cell cycle checkpoint protein RAD1 [K02830; EC 3.1.11.2]
- HRAS (104575482): GTPase HRas [K02833]
- BTRC (104578419): F-box and WD-40 domain protein 1/11 [K03362]
- FBXW11 (104578900): F-box and WD-40 domain protein 1/11 [K03362]
- CAPN2 (104570282): LOW QUALITY PROTEIN: calpain-2 catalytic subunit [K03853; EC 3.4.22.53]
- PPP3CA (104567004): serine/threonine-protein phosphatase 2B catalytic subunit alpha isoform [K04348; EC 3.1.3.16]
- PPP3CB (104577463): serine/threonine-protein phosphatase 2B catalytic subunit beta isoform isoform X1 [K04348; EC 3.1.3.16]
- PPP3CC (104581026): serine/threonine-protein phosphatase 2B catalytic subunit gamma isoform isoform X1 [K04348; EC 3.1.3.16]
- RAF1 (104565167): RAF proto-oncogene serine/threonine-protein kinase isoform X1 [K04366; EC 2.7.11.1]
- MAP2K1 (104568332): dual specificity mitogen-activated protein kinase kinase 1 [K04368; EC 2.7.12.2]
- MAP2K2 (104576452): dual specificity mitogen-activated protein kinase kinase 2 [K04369; EC 2.7.12.2]
- MAPK1 (104573487): LOW QUALITY PROTEIN: mitogen-activated protein kinase 1 [K04371; EC 2.7.11.24]
- MYC (104570855): myc proto-oncogene protein [K04377]
- 104564504: TGF-beta receptor type-2-like [K04388; EC 2.7.11.30]
- TGFBR2 (104570684): TGF-beta receptor type-2 [K04388; EC 2.7.11.30]
- GADD45B (104572342): growth arrest and DNA-damage-inducible protein [K04402]
- GADD45G (104580462): growth arrest and DNA-damage-inducible protein [K04402]
- MAP2K3 (104573266): dual specificity mitogen-activated protein kinase kinase 3-like [K04432; EC 2.7.12.2]
- MAP2K6 (104564900): dual specificity mitogen-activated protein kinase kinase 6 [K04433; EC 2.7.12.2]
- MAPK13 (104564316): mitogen-activated protein kinase 13-like [K04441; EC 2.7.11.24]
- MAPK14 (104564324): mitogen-activated protein kinase 14 [K04441; EC 2.7.11.24]
- MAPK11 (104580471): mitogen-activated protein kinase 11 [K04441; EC 2.7.11.24]
- MAPK12 (104580476): mitogen-activated protein kinase 12 [K04441; EC 2.7.11.24]
- MAPKAPK2 (104573365): MAP kinase-activated protein kinase 2 [K04443; EC 2.7.11.1]
- NFATC1 (104567036): nuclear factor of activated T-cells, cytoplasmic 1 isoform X1 [K04446]
- AKT3 (104569750): RAC-gamma serine/threonine-protein kinase isoform X1 [K04456; EC 2.7.11.1]
- AKT2 (104572761): RAC-beta serine/threonine-protein kinase [K04456; EC 2.7.11.1]
- AKT1 (104579774): RAC-alpha serine/threonine-protein kinase [K04456; EC 2.7.11.1]
- CCND1 (104576329): G1/S-specific cyclin-D1 [K04503]
- TGFBR1 (104580528): TGF-beta receptor type-1 [K04674; EC 2.7.11.30]
- RBL1 (104565838): retinoblastoma-like protein 1 [K04681]
- E2F5 (104573281): transcription factor E2F5 [K04682]
- E2F4 (104577039): transcription factor E2F4 [K04682]
- ATM (104573476): LOW QUALITY PROTEIN: serine-protein kinase ATM [K04728; EC 2.7.11.1]
- CACNA1D (104571863): voltage-dependent calcium channel L type alpha-1D [K04851]
- ITPR1 (104575057): inositol 1,4,5-triphosphate receptor type 1 [K04958]
- ITPR3 (104566631): inositol 1,4,5-triphosphate receptor type 3 [K04960]
- TRPM7 (104567420): transient receptor potential cation channel subfamily M member 7 isoform X1 [K04982; EC 2.7.11.1]
- VDAC1 (104566678): voltage-dependent anion channel protein 1 [K05862]
- SLC25A5 (104565436): ADP/ATP translocase 2 [K05863]
- SLC25A31 (104565495): ADP/ATP translocase 4 [K05863]
- SLC25A6 (104570668): ADP/ATP translocase 3 [K05863]
- SLC25A4 (104571366): ADP/ATP translocase 1 [K05863]
- 104577335: peptidyl-prolyl cis-trans isomerase D-like [K05864; EC 5.2.1.8]
- CCNB1 (104573176): G2/mitotic-specific cyclin-B1 [K05868]
- PPP3R1 (104568256): serine/threonine-protein phosphatase 2B regulatory subunit [K06268]
- PPP1CC (104564621): serine/threonine-protein phosphatase PP1-gamma catalytic subunit [K06269; EC 3.1.3.16]
- PPP1CB (104565479): serine/threonine-protein phosphatase PP1-beta catalytic subunit [K06269; EC 3.1.3.16]
- RB1 (104579245): retinoblastoma-associated protein [K06618]
- E2F3 (104564685): transcription factor E2F3 [K06620]
- CDKN1A (104564318): cyclin-dependent kinase inhibitor 1A [K06625]
- 104568068: cyclin-dependent kinase inhibitor 1A [K06625]
- CCNE1 (104573039): G1/S-specific cyclin-E1 [K06626]
- CCNE2 (104581236): G1/S-specific cyclin-E1 [K06626]
- CCNA1 (104576233): cyclin-A [K06627]
- CCNA2 (104578067): cyclin-A [K06627]
- ATR (104571279): LOW QUALITY PROTEIN: serine/threonine-protein kinase ATR [K06640; EC 2.7.11.1]
- CHEK2 (104566530): serine/threonine-protein kinase Chk2 isoform X1 [K06641; EC 2.7.11.1]
- MDM2 (104574440): E3 ubiquitin-protein ligase Mdm2 isoform X1 [K06643; EC 2.3.2.27]
- CDC25A (104579029): M-phase inducer phosphatase 1-like [K06645; EC 3.1.3.48]
- FOXO1 (104571875): forkhead box protein O1 [K07201]
- MTOR (104568505): serine/threonine-protein kinase mTOR [K07203; EC 2.7.11.1]
- EIF4EBP1 (104577644): eukaryotic translation initiation factor 4E binding protein 1 [K07205]
- TSC1 (104565745): tuberous sclerosis 1 [K07206]
- TSC2 (104571035): tuberous sclerosis 2 [K07207]
- RHEB (104570292): Ras homolog enriched in brain [K07208]
- KRAS (104570791): GTPase KRas [K07827]
- NRAS (104573975): GTPase NRas [K07828]
- RRAS2 (104576331): ras-related protein R-Ras2 [K07830]
- MRAS (104571247): Ras-related protein M-Ras [K07831]
- RASSF5 (104566457): Ras association domain-containing protein 5 [K08015]
- HIPK1 (104569816): LOW QUALITY PROTEIN: homeodomain-interacting protein kinase 1 [K08826; EC 2.7.11.1]
- HIPK2 (104571711): LOW QUALITY PROTEIN: homeodomain-interacting protein kinase 2 [K08826; EC 2.7.11.1]
- HIPK3 (104580598): homeodomain-interacting protein kinase 3 [K08826; EC 2.7.11.1]
- GATA4 (104572323): transcription factor GATA-4 [K09183]
- E2F2 (104567656): transcription factor E2F2 [K09389]
- FOXM1 (104567643): forkhead box protein M1 [K09406]
- FOXO3 (104576935): forkhead box protein O3 [K09408]
- IGFBP3 (104573628): insulin-like growth factor-binding protein 3 [K10138]
- CCND2 (104575218): G1/S-specific cyclin-D2 [K10151]
- CCND3 (104574446): G1/S-specific cyclin-D3 [K10152]
- RBBP4 (104566258): histone-binding protein RBBP4 [K10752]
- MRE11 (104565856): double-strand break repair protein MRE11 [K10865]
- RAD50 (104565741): DNA repair protein RAD50 [K10866; EC 3.6.-.-]
- NBN (104572490): nibrin [K10867]
- HUS1 (104567640): HUS1 checkpoint protein [K10903]
- RAD9B (104574879): cell cycle checkpoint control protein RAD9B [K10995]
- SIRT1 (104580153): NAD-dependent protein deacetylase sirtuin-1 [K11411; EC 2.3.1.286]
- TGFB2 (104569570): transforming growth factor beta-2 [K13376]
- TGFB3 (104572864): transforming growth factor beta-3 [K13377]
- SQSTM1 (104564505): sequestosome-1 isoform X1 [K14381]
- VDAC2 (104569123): voltage-dependent anion channel protein 2 [K15040]
- VDAC3 (104566042): voltage-dependent anion channel protein 3 [K15041]
- RBL2 (104570445): retinoblastoma-like protein 2 [K16332]
- NFATC2 (104572247): nuclear factor of activated T-cells, cytoplasmic 2 [K17332]
- NFATC3 (104574431): nuclear factor of activated T-cells, cytoplasmic 3 [K17333]
- E2F1 (104571117): transcription factor E2F1 [K17454]
- ZFP36L1 (104577004): butyrate response factor [K18753]
- MCU (104567961): LOW QUALITY PROTEIN: calcium uniporter protein, mitochondrial [K20858]
- TRAF3IP2 (104569806): adaptor protein CIKS [K21124]
- MYBL2 (104568561): myb-related protein B [K21769]
- CCNB2 (104573596): G2/mitotic-specific cyclin-B2 [K21770]
- CCNB3 (104570814): G2/mitotic-specific cyclin-B3 [K21771]
- LIN9 (104578954): protein lin-9 [K21773]
- LIN52 (104579819): protein lin-52 [K21775]
- LIN54 (104574451): protein lin-54 [K21776]
- SMAD3 (104568338): mothers against decapentaplegic homolog 3 [K23605]

This pathway is Cellular senescence - Tinamus guttatus (white-throated tinamou).
KEGG pathway tgt04218
Class: Cellular Processes > Cell growth and death
